# Monobactam biosynthesis - Vitreoscilla stercoraria
KEGG pathway vst00261
Organism: Vitreoscilla stercoraria (Prokaryotes > Bacteria > Betaproteobacteria > Vitreoscilla)
Derived from the reference map by orthology, which does not show that the pathway is active here.
Class: Metabolism > Biosynthesis of other secondary metabolites

[Reactions]
L-Aspartate => 4-Phospho-L-aspartate. ATP + L-Aspartate <=> ADP + 4-Phospho-L-aspartate (R00480, EC 2.7.2.4). Catalysed by aspartate kinase: LVJ81_07160.
Sulfate => Adenylyl sulfate. ATP + Sulfate <=> Diphosphate + Adenylyl sulfate (R00529, EC 2.7.7.4). Catalysed by sulfate adenylyltransferase subunit 1: LVJ81_00920; sulfate adenylyltransferase subunit 2: cysD (LVJ81_00915).
Pyruvate + L-Aspartate 4-semialdehyde => (2S,4S)-4-Hydroxy-2,3,4,5-tetrahydrodipicolinate. L-Aspartate 4-semialdehyde + Pyruvate <=> (2S,4S)-4-Hydroxy-2,3,4,5-tetrahydrodipicolinate + H2O (R10147, EC 4.3.3.7). Catalysed by 4-hydroxy-tetrahydrodipicolinate synthase: dapA (LVJ81_04485), dapA (LVJ81_08225).
(2S,4S)-4-Hydroxy-2,3,4,5-tetrahydrodipicolinate => 2,3,4,5-Tetrahydrodipicolinate. 2,3,4,5-Tetrahydrodipicolinate + NAD+ + H2O <=> (2S,4S)-4-Hydroxy-2,3,4,5-tetrahydrodipicolinate + NADH + H+ (R04198, EC 1.17.1.8). Catalysed by 4-hydroxy-tetrahydrodipicolinate reductase: dapB (LVJ81_07855).
(2S,4S)-4-Hydroxy-2,3,4,5-tetrahydrodipicolinate => 2,3,4,5-Tetrahydrodipicolinate. 2,3,4,5-Tetrahydrodipicolinate + NADP+ + H2O <=> (2S,4S)-4-Hydroxy-2,3,4,5-tetrahydrodipicolinate + NADPH + H+ (R04199, EC 1.17.1.8). Catalysed by 4-hydroxy-tetrahydrodipicolinate reductase: dapB.
(S)-4-Hydroxymandelate => 4-Hydroxyphenylglyoxylate. (S)-4-Hydroxymandelate + Oxygen <=> 4-Hydroxyphenylglyoxylate + Hydrogen peroxide (R06633, EC 1.1.3.46). Catalysed by 4-hydroxymandelate oxidase: LVJ81_12130.

[Other genes on the map]
asd (LVJ81_02875): aspartate-semialdehyde dehydrogenase [K00133; EC 1.2.1.11]
